Protein lipoylation via endogenous pathway in Wohlfahrtiimonas chitiniclastica SH04

Class: Protein modification. Proteins placed by automatic annotation (unreviewed entries).

Sub-pathway: protein N(6)-(lipoyl)lysine from octanoyl-[acyl-carrier-protein]
Step 1 of 2: lipoyl(octanoyl) transferase (EC 2.3.1.181). Genes: lipB (F387_00937, L8Y282)
  octanoyl-[ACP] + L-lysyl-[protein] = N(6)-octanoyl-L-lysyl-[protein] + holo-[ACP] + H(+) [RHEA:17665]
Step 2 of 2: lipoyl synthase (EC 2.8.1.8). Genes: lipA (F387_00936, L8Y1Z6)
  [[Fe-S] cluster scaffold protein carrying a second [4Fe-4S](2+) cluster] + N(6)-octanoyl-L-lysyl-[protein] + 2 oxidized [2Fe-2S]-[ferredoxin] + 2 S-adenosyl-L-methionine + 4 H(+) = [[Fe-S] cluster scaffold protein] + N(6)-[(R)-dihydrolipoyl]-L-lysyl-[protein] + 4 Fe(3+) + 2 hydrogen sulfide + 2 5'-deoxyadenosine + 2 L-methionine + 2 reduced [2Fe-2S]-[ferredoxin] [RHEA:16585]
